Pathway: Arginine biosynthesis - Imperialibacter roseus
KEGG pathway iro00220
Organism: Imperialibacter roseus (Prokaryotes > Bacteria > Bacteroidota > Imperialibacter)
The steps and any description are KEGG's general ones. This genome's genes are matched to them by orthology.
Only part of this genome's gene assignments is listed here.
Class: Metabolism > Amino acid metabolism

[Ornithine biosynthesis, glutamate => ornithine (module M00028, complete in this genome)]
(1) L-Glutamate => N-Acetyl-L-glutamate. Acetyl-CoA + L-Glutamate <=> CoA + N-Acetyl-L-glutamate (R00259, EC 2.3.1.1). Catalysed by glutamate N-acetyltransferase / amino-acid N-acetyltransferase: argJ (RT717_17350).
(2) N-Acetyl-L-glutamate => N-Acetyl-L-glutamate 5-phosphate. ATP + N-Acetyl-L-glutamate <=> ADP + N-Acetyl-L-glutamate 5-phosphate (R02649, EC 2.7.2.8). Catalysed by acetylglutamate kinase: argB (RT717_03445).
(3) N-Acetyl-L-glutamate 5-phosphate => N-Acetyl-L-glutamate 5-semialdehyde. N-Acetyl-L-glutamate 5-semialdehyde + Orthophosphate + NADP+ <=> N-Acetyl-L-glutamate 5-phosphate + NADPH + H+ (R03443, EC 1.2.1.38). Catalysed by N-acetyl-gamma-glutamyl-phosphate reductase: argC (RT717_03420), argC (RT717_17345).
(4) N-Acetyl-L-glutamate 5-semialdehyde => N-Acetylornithine. N-Acetylornithine + 2-Oxoglutarate <=> N-Acetyl-L-glutamate 5-semialdehyde + L-Glutamate (R02283, EC 2.6.1.11). Catalysed by acetylornithine/N-succinyldiaminopimelate aminotransferase: RT717_01930.
(5) N-Acetylornithine <=> L-Ornithine. N-Acetylornithine + L-Glutamate <=> L-Ornithine + N-Acetyl-L-glutamate (R02282, EC 2.3.1.35). Catalysed by glutamate N-acetyltransferase / amino-acid N-acetyltransferase: argJ.

[Arginine biosynthesis, glutamate => acetylcitrulline => arginine (module M00845, partly present)]
(1) L-Glutamate => N-Acetyl-L-glutamate. Reaction R00259 (argJ), as in step 1 of module M00028.
(2) N-Acetyl-L-glutamate => N-Acetyl-L-glutamate 5-phosphate. Reaction R02649 (argB), as in step 2 of module M00028.
(3) N-Acetyl-L-glutamate 5-phosphate => N-Acetyl-L-glutamate 5-semialdehyde. Reaction R03443 (argC), as in step 3 of module M00028.
(4) N-Acetyl-L-glutamate 5-semialdehyde => N-Acetylornithine. Reaction R02283 (RT717_01930), as in step 4 of module M00028.
(5) N-Acetylornithine + Carbamoyl phosphate => N-Acetyl-L-citrulline. Reaction R07245.
(6) N-Acetyl-L-citrulline => L-Citrulline. Reaction R09107.
(7) L-Citrulline + L-Aspartate => N-(L-Arginino)succinate. ATP + L-Citrulline + L-Aspartate <=> AMP + Diphosphate + N-(L-Arginino)succinate (R01954, EC 6.3.4.5). Catalysed by argininosuccinate synthase: argG (RT717_03415).
(8) N-(L-Arginino)succinate => L-Arginine + Fumarate. N-(L-Arginino)succinate <=> Fumarate + L-Arginine (R01086, EC 4.3.2.1). Catalysed by argininosuccinate lyase: argH (RT717_03455).

[Further reactions]
L-Glutamine => Carbamoyl phosphate. 2 ATP + L-Glutamine + HCO3- + H2O <=> 2 ADP + Orthophosphate + L-Glutamate + Carbamoyl phosphate (R00575, EC 6.3.5.5). Catalysed by carbamoyl-phosphate synthase large subunit: carB (RT717_27150); carbamoyl-phosphate synthase small subunit: carA (RT717_18970).
L-Arginine => L-Ornithine + Urea. L-Arginine + H2O <=> L-Ornithine + Urea (R00551, EC 3.5.3.1). Catalysed by arginase: rocF (RT717_05270).
L-Glutamate <=> Ammonia. L-Glutamate + NADP+ + H2O <=> 2-Oxoglutarate + Ammonia + NADPH + H+ (R00248, EC 1.4.1.4). Catalysed by glutamate dehydrogenase (NADP+): gdhA (RT717_23965).
L-Glutamine => Ammonia. L-Glutamine + H2O <=> L-Glutamate + Ammonia (R00256, EC 6.3.5.5). Catalysed by carbamoyl-phosphate synthase large subunit: carB; carbamoyl-phosphate synthase small subunit: carA.

[Modules complete in this genome]
Ornithine biosynthesis, glutamate => ornithine (M00028)
